Organism: Arabidopsis lyrata
Source: PlantRegMap
Method: promoter scan with the factor's binding motif, no further support

Genes with the motif in their promoter (930):
488267, 896516, 482367, 942413, 482279, 921160, 920240, 493921, 917292, 894017, 926472, 925072, 486390, 923881, 896240, 472513, 355882, 495163, 347366, 475991, 478581, 491077, 491609, 939693, 919411,
947106, 478212, 339747, 345328, 483376, 945003, 945574, 494588, 338322, 906648, 949753, 926279, 891277, 486835, 481613, 952013, 475251, 475742, 901070, 357131, 937127, 946067, 473387, 471706, 887536,
946598, 478180, 923604, 930029, 489874, 934354, 494696, 905088, 478284, 946599, 487757, 945550, 930901, 473074, 951560, 889705, 476172, 343072, 346639, 939890, 920022, 489767, 933837, 485445, 892067,
471096, 483852, 925674, 901651, 934557, 475108, 496001, 494218, 484770, 488658, 932762, 952450, 936036, 952166, 931623, 942300, 946550, 472189, 475948, 921726, 915880, 492412, 945676, 311305, 352097,
943679, 945188, 489834, 359201, 356432, 477329, 472716, 936616, 889734, 930030, 949868, 484897, 887530, 907895, 928331, 482721, 941520, 473309, 915740, 493014, 913096, 949979, 941717, 328146, 327634,
313748, 479291, 486542, 926183, 491486, 937667, 474585, 471708, 482243, 343509, 939601, 355126, 478303, 895302, 946595, 490032, 931887, 323459, 479191, 485557, 473458, 481340, 490253, 474020, 473615,
897212, 477834, 901512, 490602, 914646, 949811, 330332, 495113, 940565, 950037, 340841, 487170, 926660, 923034, 485410, 470604, 952424, 936609, 920418, 897524, 929155, 482716, 355403, 476614, 492274,
887678, 486776, 913383, 951058, 477227, 917388, 477490, 474021, 475088, 926783, 495325, 939446, 949891, 488249, 913498, 916395, 923388, 924246, 934955, 949648, 921906, 474659, 487335, 494623, 929417,
474385, 931168, 332313, 494303, 941581, 928709, 893685, 486322, 930808, 490324, 893023, 350903, 947109, 485221, 481405, 939414, 493002, 933473, 922128, 476631, 335341, 476412, 480914, 474900, 896947,
484044, 479658, 897863, 890921, 485582, 486151, 922615, 933390, 471855, 933819, 477841, 484283, 927472, 472273, 929218, 479595, 928910, 496067, 495196, 890287, 486415, 915186, 482103, 477159, 472070,
937748, 924466, 950010, 944603, 479142, 900114, 915413, 475389, 939524, 313471, 940349, 924796, 939415, 924030, 928037, 497055, 473357, 899631, 906657, 943240, 491007, 331046, 919933, 922313, 910275,
922886, 913399, 896391, 939262, 496115, 354720, 487993, 899893, 942261, 311699, 314242, 940419, 929506, 471257, 928580, 911866, 485778, 898158, 932058, 917653, 923726, 890697, 477563, 938606, 358356,
480904, 487089, 920110, 949828, 904212, 892853, 354800, 476490, 484556, 319208, 471781, 478791, 936051, 486934, 493476, 923808, 341299, 931392, 912622, 483401, 480337, 948172, 478984, 329122, 943325,
337811, 948458, 899865, 482403, 939636, 918566, 888235, 929406, 327008, 931116, 480488, 925757, 933062, 487699, 490873, 484074, 946602, 939919, 327556, 349486, 490643, 480549, 951751, 478986, 948830,
938873, 490755, 890791, 936881, 932434, 326382, 474706, 887959, 492281, 489792, 933670, 905975, 952125, 359775, 939588, 493344, 918499, 945045, 950510, 920436, 897117, 476602, 935766, 494776, 928779,
326063, 933142, 922994, 349540, 929436, 905775, 496081, 936201, 352427, 940680, 895326, 470624, 938376, 918394, 921503, 950858, 476884, 487824, 925690, 486132, 895493, 481240, 919333, 935899, 493535,
472976, 937263, 359025, 926663, 497470, 479675, 485083, 475300, 914712, 488832, 918617, 939090, 485066, 924627, 891509, 942445, 942013, 923282, 922616, 920735, 492909, 481271, 473620, 944750, 487274,
482101, 919374, 316268, 316871, 928093, 475988, 892457, 484525, 920939, 906088, 929715, 358858, 477400, 482277, 915144, 336227, 471334, 906459, 474533, 922983, 478066, 923620, 952044, 939618, 948644,
478067, 347008, 927977, 488406, 936189, 474950, 952630, 324226, 931557, 951622, 921378, 947843, 492755, 478229, 897943, 929459, 934560, 493845, 483112, 494409, 939108, 927449, 477874, 471861, 932625,
950590, 333410, 906020, 316163, 484307, 352314, 931662, 925158, 493654, 473830, 934916, 921786, 341017, 470092, 935477, 336505, 938261, 933273, 930018, 472612, 488618, 476489, 354569, 491586, 490334,
946428, 356293, 947129, 477983, 949407, 356437, 940231, 947128, 497317, 475964, 489853, 495790, 483145, 949587, 358942, 481267, 913356, 341820, 936324, 920732, 944926, 496002, 938833, 938158, 905601,
470654, 931085, 920276, 494702, 486090, 314711, 477198, 952123, 470048, 476315, 478729, 900250, 331653, 312524, 924257, 933257, 478727, 931303, 936875, 481974, 491727, 350029, 939838, 918683, 933767,
942806, 951957, 485935, 475759, 495631, 942788, 331490, 887873, 947367, 902899, 933308, 355323, 947896, 887541, 907099, 929940, 920940, 896891, 892258, 925524, 479013, 492040, 491342, 944073, 900077,
943589, 951802, 478143, 337783, 936534, 938656, 913404, 478466, 493893, 475086, 897059, 890014, 921816, 944074, 338501, 947314, 930465, 896781, 937632, 484900, 482857, 312054, 947829, 311334, 492939,
911021, 941819, 488004, 479256, 492835, 941983, 482593, 475075, 944897, 493607, 926389, 906256, 472331, 921951, 952201, 943168, 924232, 911335, 496056, 479366, 495875, 486615, 928954, 335563, 931485,
346781, 922984, 485476, 472998, 915091, 908019, 922659, 888531, 945551, 326855, 479457, 480993, 925253, 936326, 934637, 894664, 941868, 493247, 492108, 944017, 917537, 470726, 346658, 489199, 947731,
496866, 333266, 480906, 474173, 471166, 939886, 322009, 887977, 356287, 896196, 945049, 496092, 493778, 916260, 918995, 951850, 325580, 344517, 480056, 472290, 928658, 937235, 948246, 332869, 899003,
477492, 921531, 915837, 491789, 950092, 487187, 934005, 933612, 943280, 477491, 497414, 480439, 949031, 942933, 947222, 476099, 936615, 950230, 930630, 347406, 948975, 472688, 909243, 482493, 352245,
481547, 330181, 472155, 343200, 355779, 897118, 927821, 472106, 495630, 938068, 494964, 490836, 925007, 930287, 892784, 338750, 926473, 333194, 923669, 894781, 483751, 487632, 931437, 932865, 328774,
948554, 346277, 918814, 925834, 948398, 940484, 473996, 940650, 907131, 484347, 495586, 949862, 924417, 329677, 490500, 925744, 936269, 487601, 356158, 474535, 945078, 472022, 941132, 900741, 943982,
945904, 483540, 328285, 485452, 473306, 472710, 480536, 475007, 491871, 479501, 899782, 951661, 914444, 494096, 475894, 472552, 475731, 482955, 896412, 474170, 951580, 490107, 937568, 487100, 472720,
353556, 911870, 490663, 350576, 942849, 483168, 933950, 497343, 478095, 479336, 900542, 896906, 471047, 948071, 937740, 941911, 478844, 895283, 315745, 482717, 489375, 950577, 471782, 492192, 316818,
942207, 493891, 474248, 933782, 920957, 921463, 483226, 915279, 481612, 485079, 933420, 478719, 473075, 938812, 329623, 909828, 481209, 928139, 494596, 890983, 496070, 319356, 920544, 927869, 483260,
950217, 945603, 936468, 470140, 915863, 475178, 491720, 327063, 357572, 946817, 915124, 935879, 952009, 921363, 899881, 326514, 913750, 324953, 945138, 907180, 486329, 472380, 897722, 941071, 919849,
935582, 905600, 950048, 933654, 487246, 315468, 482053, 494121, 470795, 946507, 942204, 482128, 911904, 496505, 935403, 923455, 313993, 481450, 925751, 926029, 315222, 478974, 919331, 471814, 319913,
930930, 478539, 931932, 891837, 354574, 914882, 474174, 897864, 941731, 359415, 951443, 496807, 899780, 478475, 481882, 935298, 490172, 470286, 482041, 934220, 487361, 924084, 891116, 888084, 478612,
471709, 927888, 907172, 936422, 482561, 477432, 930004, 487173, 485417, 896227, 478227, 902422, 476815, 937683, 476982, 316796, 903921, 918030, 479724, 921335, 908853, 889838, 945403, 323073, 321464,
485844, 487758, 921244, 485169, 489189

Regulon: 473396 targets
